Negative regulation of FGFR1 signaling

Organism: Caenorhabditis elegans
Source: Reactome R-CEL-5654726

Inferred computationally, by protein orthology, from the curated human pathway; names of forms and residue numbers follow that pathway's proteins.

PMID: 11997436, 20940169, 18452557, 12815057

Parent pathway: Signaling by FGFR1

Steps (the source gives no order):

1. Activated ERK1/2 threonine-phosphorylates FGFR1-associated FRS2
Equation: 8 ATP [cytosol] + Activated FGFR1:FRS2 [plasma membrane] -> 8 ADP [cytosol] + Activated FGFR1:p-8T-FRS2 [plasma membrane]
Enzyme or catalyst: p-ERK dimer [cytosol], MAP kinase activity (EC 2.7.11.24)
Where:
  Activated FGFR1:FRS2 = complex of Activated FGFR1, rog-1
  Activated FGFR1 = any of Activated FGFR1b homodimer, Activated FGFR1c homodimer
  Activated FGFR1b homodimer = complex of p-8Y-FGFR1b dimer, 2 let-756(16-155), HS
  p-8Y-FGFR1b dimer = complex of 2 p-8Y-FGFR1b (egl-15)
  p-8Y-FGFR1b (egl-15): with O4'-phospho-L-tyrosine at 463, O4'-phospho-L-tyrosine at 583, O4'-phospho-L-tyrosine at 585, O4'-phospho-L-tyrosine at 653, O4'-phospho-L-tyrosine at 654, O4'-phospho-L-tyrosine at 730, O4'-phospho-L-tyrosine at 766, O4'-phospho-L-tyrosine at 776
  HS = heparan sulfate
  Activated FGFR1c homodimer = complex of 2 FGFR1c-binding FGFs, HS, 2 p-8Y-FGFR1c (egl-15)
  FGFR1c-binding FGFs = any of let-756(16-155), egl-17
  p-8Y-FGFR1c (egl-15): with O4'-phospho-L-tyrosine at 463, O4'-phospho-L-tyrosine at 583, O4'-phospho-L-tyrosine at 585, O4'-phospho-L-tyrosine at 653, O4'-phospho-L-tyrosine at 654, O4'-phospho-L-tyrosine at 730, O4'-phospho-L-tyrosine at 766, O4'-phospho-L-tyrosine at 776
  Activated FGFR1:p-8T-FRS2 = complex of phospho-rog-1 {O-phospho-L-threonine at 132, O-phospho-L-threonine at 135, O-phospho-L-threonine at 138, O-phospho-L-threonine at 376, O-phospho-L-threonine at 452, O-phospho-L-threonine at 455, O-phospho-L-threonine at 458, O-phospho-L-threonine at 463}, Activated FGFR1
  p-ERK dimer = any of p-T202, Y204 MAPK3 dimer, p-T185,Y187 MAPK1 dimer
  p-T202, Y204 MAPK3 dimer = complex of 2 p-T202,Y204-MAPK3 (mpk-1)
  p-T202,Y204-MAPK3 (mpk-1): with O-phospho-L-threonine at 202, O4'-phospho-L-tyrosine at 204
  p-T185,Y187 MAPK1 dimer = complex of 2 p-T185,Y187-MAPK1 (mpk-1)
  p-T185,Y187-MAPK1 (mpk-1): with O-phospho-L-threonine at 185, O4'-phospho-L-tyrosine at 187
PMID: 18452557, 12974390, 12419216, 19652666
Follows, from another pathway: p-T,Y MAPKs dimerize (in Frs2-mediated activation)

2. KAL1 binds FGFR1c
Equation: kal-1 [extracellular region] + FGFR1c (egl-15) [plasma membrane] -> FGFR1c:KAL1 [plasma membrane]
Where:
  FGFR1c:KAL1 = complex of kal-1, FGFR1c (egl-15)
PMID: 9730987, 12627230, 18985070, 11463336, 19696444, 11297579, 20117945, 16764984, 15324302, 15548653

Members (6): egl-15, egl-17, kal-1, let-756, mpk-1, rog-1